AMP biosynthesis via de novo pathway in Methanococcus maripaludis S2

Class: Purine metabolism. Proteins placed by automatic annotation (unreviewed entries).

Sub-pathway: AMP from IMP
Step 2 of 2: adenylosuccinate lyase (EC 4.3.2.2). Genes: purB (MMP0971, Q6LYM0)
  N(6)-(1,2-dicarboxyethyl)-AMP = fumarate + AMP [RHEA:16853]
  (2S)-2-[5-amino-1-(5-phospho-beta-D-ribosyl)imidazole-4-carboxamido]succinate = 5-amino-1-(5-phospho-beta-D-ribosyl)imidazole-4-carboxamide + fumarate [RHEA:23920]
